Pathway: Monobactam biosynthesis - Thermodesulfovibrio obliviosus
KEGG pathway tob00261
Organism: Thermodesulfovibrio obliviosus (Prokaryotes > Bacteria > Nitrospirota > Thermodesulfovibrio)
The steps and any description are KEGG's general ones. This genome's genes are matched to them by orthology.
Only part of this genome's gene assignments is listed here.
Class: Metabolism > Biosynthesis of other secondary metabolites

Reactions:
- Sulfate => Adenylyl sulfate. ATP + Sulfate <=> Diphosphate + Adenylyl sulfate (R00529, EC 2.7.7.4). Catalysed by sulfate adenylyltransferase: sat (V4D31_02145).
- Pyruvate + L-Aspartate 4-semialdehyde => (2S,4S)-4-Hydroxy-2,3,4,5-tetrahydrodipicolinate. L-Aspartate 4-semialdehyde + Pyruvate <=> (2S,4S)-4-Hydroxy-2,3,4,5-tetrahydrodipicolinate + H2O (R10147, EC 4.3.3.7). Catalysed by 4-hydroxy-tetrahydrodipicolinate synthase: dapA (V4D31_03465).
- (2S,4S)-4-Hydroxy-2,3,4,5-tetrahydrodipicolinate => 2,3,4,5-Tetrahydrodipicolinate. 2,3,4,5-Tetrahydrodipicolinate + NAD+ + H2O <=> (2S,4S)-4-Hydroxy-2,3,4,5-tetrahydrodipicolinate + NADH + H+ (R04198, EC 1.17.1.8). Catalysed by 4-hydroxy-tetrahydrodipicolinate reductase: dapB (V4D31_06735).
- (2S,4S)-4-Hydroxy-2,3,4,5-tetrahydrodipicolinate => 2,3,4,5-Tetrahydrodipicolinate. 2,3,4,5-Tetrahydrodipicolinate + NADP+ + H2O <=> (2S,4S)-4-Hydroxy-2,3,4,5-tetrahydrodipicolinate + NADPH + H+ (R04199, EC 1.17.1.8). Catalysed by 4-hydroxy-tetrahydrodipicolinate reductase: dapB.

Other genes on the map:
- V4D31_09205: aspartate-semialdehyde dehydrogenase [K00133; EC 1.2.1.11]
